# Coenzyme metabolism > chlorophyll metabolism > chlorophyll biosynthesis > chlorophyllide a oxygenase (CAO)

Organism: Trifolium pratense
Source: MapMan bin assignment (PLAZA 5.0)

Genes assigned to this bin (1):
- TPR.G25791

Identifier: 7.13.1.6
Parent bin: Coenzyme metabolism > chlorophyll metabolism > chlorophyll biosynthesis
